A KEGG organism pathway
Organism: Spodoptera litura (tobacco cutworm) (Eukaryotes > Animals > Insects > Lepidoptera)
Genes are placed on KEGG's reference pathway by orthology. The organism may not use every step.

Interactions and regulation (reference wiring, genes placed by orthology)
Key: -> activation, -| inhibition, => induced expression, =| repressed expression, --- binding, -+- dissociation, ..> indirect effect, -/- lost interaction, ... state change.
dpp -> tkv/sax
tkv/sax -> Mad (phosphorylation)
tkv/sax --- LOC111350026; fra
111348419 [GREM] -| dpp/gbb
dpp/gbb -> LOC111350026
sog -| dpp/gbb
Mad -> Med
111347798 [BAMBI] -| tkv/sax
the complex of Med + Mad => emc
rl -| Mad; Smox
Smox -> Med
111354320 [TMEM53]/111354385 [TMEM53] -| Mad
111355406 [LEMD3] -| Mad; Smox
111347798 [BAMBI] -| babo
babo -> Smox (phosphorylation)
Dad -| Smox; Mad
Dad --- Smurf
Smurf -| babo
the complex of Med + Smox -> the complex of Dp + LOC111351932/LOC111362987 + 111356096 [RBL1]
the complex of Dp + LOC111351932/LOC111362987 + 111356096 [RBL1] =| Myc
the complex of SkpA + Cul1 + Roc1a -| Smox
Snoo --- the complex of HDAC1 + Sin3A
the complex of Snoo + HDAC1 + Sin3A -| Med
Achi/111352648 [TGIF1] -| Smox
111347798 [BAMBI] -| sax
sax -> Smox (phosphorylation)
Rho1 -> rock1
mts/111357082 [PPP2R1] -> S6k (dephosphorylation)

Genes
sog (111365003): dorsal-ventral patterning protein Sog isoform X1 [K04657]
111348419: gremlin-1-like isoform X1 [K23318]
111347745: follistatin-A-like [K04661]
dpp (111348383): protein decapentaplegic isoform X1 [K04662]
gbb (111352667): protein 60A [K16621]
111349855: thrombospondin type-1 domain-containing protein 4-like [K23377]
111362444: papilin-like isoform X1 [K23377]
tkv (111354106): bone morphogenetic protein receptor type-1B isoform X1 [K13578; EC 2.7.11.30]
sax (111351169): activin receptor type-1 isoform X1 [K04675; EC 2.7.11.30]
LOC111350026 (111350026): uncharacterized protein LOC111350026 [K04671; EC 2.7.11.30]
fra (111349978): LOW QUALITY PROTEIN: neogenin-like [K06766]
babo (111360526): TGF-beta receptor type-1-like isoform X1 [K04674; EC 2.7.11.30]
111355898: activin receptor type-2A-like [K13596; EC 2.7.11.30]
111347798: BMP and activin membrane-bound inhibitor homolog isoform X1 [K10162]
Mad (111348077): protein mothers against dpp [K04676]
Smox (111350025): mothers against decapentaplegic homolog 3 isoform X1 [K23605]
Med (111348760): mothers against decapentaplegic homolog 4 isoform X1 [K04501]
Dad (111355928): mothers against decapentaplegic homolog 6 [K04677]
Smurf (111359400): E3 ubiquitin-protein ligase SMURF1 [K04678; EC 2.3.2.26]
Roc1a (111358319): RING-box protein 1A [K03868; EC 2.3.2.32]
Cul1 (111349859): cullin-1 isoform X1 [K03347]
SkpA (111358634): S-phase kinase-associated protein 1 [K03094]
rl (111352172): mitogen-activated protein kinase 1 [K04371; EC 2.7.11.24]
111354320: uncharacterized protein LOC111354320 [K28359]
111354385: uncharacterized protein LOC111354385 [K28359]
111355406: inner nuclear membrane protein Man1-like [K19410]
Rho1 (111349854): ras-like GTP-binding protein Rho1 isoform X1 [K04513]
rock1 (111352785): rho-associated protein kinase 2 [K04514; EC 2.7.11.39]
111357082: serine/threonine-protein phosphatase PP2A 65 kDa regulatory subunit [K03456]
mts (111353994): serine/threonine-protein phosphatase 2A catalytic subunit beta isoform [K04382; EC 3.1.3.16]
S6k (111351745): ribosomal protein S6 kinase beta-2 [K04688; EC 2.7.11.1]
emc (111358901): protein extra-macrochaetae [K17696]
111356096: retinoblastoma-like protein 1 [K04681]
LOC111351932 (111351932): transcription factor E2F5-like [K04682]
LOC111362987 (111362987): transcription factor E2F5-like [K04682]
Dp (111352446): transcription factor Dp-1 isoform X1 [K04683]
nej (111358373): LOW QUALITY PROTEIN: CREB-binding protein-like [K04498; EC 2.3.1.48]
Snoo (111353723): ski oncogene [K26503]
Sin3A (111349789): paired amphipathic helix protein Sin3b [K11644]
HDAC1 (111358899): histone deacetylase Rpd3 [K06067; EC 3.5.1.98]
111352648: uncharacterized protein LOC111352648 [K19383]
Achi (111355251): iroquois-class homeodomain protein IRX-6-like isoform X1 [K19383]
Myc (111358776): myc proto-oncogene protein [K04377]

The pathway described above: TGF-beta signaling pathway - Spodoptera litura (tobacco cutworm)
KEGG pathway sliu04350
Class: Environmental Information Processing > Signal transduction
